# Glycolysis / Gluconeogenesis - Aminobacterium colombiense
KEGG pathway aco00010
Organism: Aminobacterium colombiense (Prokaryotes > Bacteria > Synergistota > Aminobacterium)
Genes are placed on KEGG's reference pathway by orthology. The organism may not use every step.
Class: Metabolism > Carbohydrate metabolism

Glycolysis is the process of converting glucose into pyruvate and generating small amounts of ATP (energy) and NADH (reducing power). It is a central pathway that produces important precursor metabolites: six-carbon compounds of glucose-6P and fructose-6P and three-carbon compounds of glycerone-P, glyceraldehyde-3P, glycerate-3P, phosphoenolpyruvate, and pyruvate. Acetyl-CoA, another important precursor metabolite, is produced by oxidative decarboxylation of pyruvate. When the enzyme genes of this pathway are examined in completely sequenced genomes, the reaction steps of three-carbon compounds from glycerone-P to pyruvate form a conserved core module, which is found in almost all organisms and which sometimes contains operon structures in bacterial genomes. Gluconeogenesis is a synthesis pathway of glucose from noncarbohydrate precursors. It is essentially a reversal of glycolysis with minor variations of alternative paths.

Glycolysis (Embden-Meyerhof pathway), glucose => pyruvate (module M00001, complete in this genome)
(1) alpha-D-Glucose => alpha-D-Glucose 6-phosphate. ATP + alpha-D-Glucose <=> ADP + alpha-D-Glucose 6-phosphate (R01786, EC 2.7.1.2). Catalysed by glucokinase: Amico_0344.
(2) alpha-D-Glucose 6-phosphate <=> D-Fructose 6-phosphate (R13199, EC 5.3.1.9). Catalysed by glucose-6-phosphate isomerase: Amico_1366.
(3) D-Fructose 6-phosphate => D-Fructose 1,6-bisphosphate. ATP + D-Fructose 6-phosphate <=> ADP + D-Fructose 1,6-bisphosphate (R00756, EC 2.7.1.11). Catalysed by 6-phosphofructokinase 1: Amico_1481.
(4) D-Fructose 1,6-bisphosphate <=> Glycerone phosphate + D-Glyceraldehyde 3-phosphate (R01068, EC 4.1.2.13). Catalysed by fructose-bisphosphate aldolase, class II: Amico_0571; fructose-bisphosphate aldolase, class I: Amico_0027.
(5) Glycerone phosphate <=> D-Glyceraldehyde 3-phosphate. D-Glyceraldehyde 3-phosphate <=> Glycerone phosphate (R01015, EC 5.3.1.1). Catalysed by triosephosphate isomerase (TIM): Amico_0836.
(6) D-Glyceraldehyde 3-phosphate <=> 3-Phospho-D-glyceroyl phosphate. D-Glyceraldehyde 3-phosphate + Orthophosphate + NAD+ <=> 3-Phospho-D-glyceroyl phosphate + NADH + H+ (R01061, EC 1.2.1.12). Catalysed by glyceraldehyde 3-phosphate dehydrogenase (phosphorylating): Amico_0834.
(7) 3-Phospho-D-glyceroyl phosphate <=> 3-Phospho-D-glycerate. ATP + 3-Phospho-D-glycerate <=> ADP + 3-Phospho-D-glyceroyl phosphate (R01512, EC 2.7.2.3). Catalysed by phosphoglycerate kinase: Amico_0835.
(8) 3-Phospho-D-glycerate <=> 2-Phospho-D-glycerate. 2-Phospho-D-glycerate <=> 3-Phospho-D-glycerate (R01518, EC 5.4.2.12). Catalysed by 2,3-bisphosphoglycerate-independent phosphoglycerate mutase: Amico_0369, Amico_0558.
(9) 2-Phospho-D-glycerate <=> Phosphoenolpyruvate. 2-Phospho-D-glycerate <=> Phosphoenolpyruvate + H2O (R00658, EC 4.2.1.11). Catalysed by enolase 1/2/3: Amico_0589.
(10) Phosphoenolpyruvate => Pyruvate. ATP + Pyruvate <=> ADP + Phosphoenolpyruvate (R00200, EC 2.7.1.40). Catalysed by pyruvate kinase: Amico_0733.

Gluconeogenesis, oxaloacetate => fructose-6P (module M00003, complete in this genome)
(1) Oxaloacetate => Phosphoenolpyruvate. ATP + Oxaloacetate <=> ADP + Phosphoenolpyruvate + CO2 (R00341, EC 4.1.1.49). Catalysed by phosphoenolpyruvate carboxykinase (ATP): Amico_1563.
(2) Phosphoenolpyruvate <=> 2-Phospho-D-glycerate. Reaction R00658 (Amico_0589), as in step 9 of module M00001.
(3) 2-Phospho-D-glycerate <=> 3-Phospho-D-glycerate. Reaction R01518 (Amico_0369, Amico_0558), as in step 8 of module M00001.
(4) 3-Phospho-D-glycerate <=> 3-Phospho-D-glyceroyl phosphate. Reaction R01512 (Amico_0835), as in step 7 of module M00001.
(5) 3-Phospho-D-glyceroyl phosphate <=> D-Glyceraldehyde 3-phosphate. Reaction R01061 (Amico_0834), as in step 6 of module M00001.
(6) D-Glyceraldehyde 3-phosphate <=> Glycerone phosphate. Reaction R01015 (Amico_0836), as in step 5 of module M00001.
(7) Glycerone phosphate + D-Glyceraldehyde 3-phosphate <=> D-Fructose 1,6-bisphosphate. Reaction R01068 (Amico_0571, Amico_0027), as in step 4 of module M00001.
(8) D-Fructose 1,6-bisphosphate => D-Fructose 6-phosphate. D-Fructose 1,6-bisphosphate + H2O <=> D-Fructose 6-phosphate + Orthophosphate (R00762, EC 3.1.3.11). Catalysed by fructose-1,6-bisphosphatase II: Amico_1047.

Pyruvate oxidation, pyruvate => acetyl-CoA (module M00307, complete in this genome)
(1) Pyruvate + Thiamin diphosphate => 2-(alpha-Hydroxyethyl)thiamine diphosphate. Reaction R00014. No gene is listed for this step.
(2) 2-(alpha-Hydroxyethyl)thiamine diphosphate + Enzyme N6-(lipoyl)lysine => [Dihydrolipoyllysine-residue acetyltransferase] S-acetyldihydrolipoyllysine + Thiamin diphosphate. Reaction R03270. No gene is listed for this step.
(3) [Dihydrolipoyllysine-residue acetyltransferase] S-acetyldihydrolipoyllysine <=> Acetyl-CoA + Enzyme N6-(dihydrolipoyl)lysine. Acetyl-CoA + Enzyme N6-(dihydrolipoyl)lysine <=> CoA + [Dihydrolipoyllysine-residue acetyltransferase] S-acetyldihydrolipoyllysine (R02569, EC 2.3.1.12). Catalysed by pyruvate dehydrogenase E2 component (dihydrolipoyllysine-residue acetyltransferase): Amico_1585.
* Alternative to steps 1-3: Pyruvate => Acetyl-CoA. Pyruvate + CoA + NAD+ <=> Acetyl-CoA + CO2 + NADH + H+ (R00209, EC 1.2.1.104). Catalysed by dihydrolipoyl dehydrogenase: Amico_1584, Amico_1583; pyruvate dehydrogenase E2 component (dihydrolipoyllysine-residue acetyltransferase): Amico_1585. Alternatively: 2 Reduced ferredoxin + Acetyl-CoA + CO2 + 2 H+ <=> 2 Oxidized ferredoxin + Pyruvate + CoA (R01196, EC 1.2.7.1, 1.2.7.11). Catalysed by pyruvate ferredoxin oxidoreductase alpha subunit: Amico_1315; pyruvate ferredoxin oxidoreductase beta subunit: Amico_1316; pyruvate ferredoxin oxidoreductase delta subunit: Amico_1314; pyruvate ferredoxin oxidoreductase gamma subunit: Amico_1313; 2-oxoglutarate/2-oxoacid ferredoxin oxidoreductase subunit alpha: Amico_1018, Amico_0795, Amico_1450, Amico_0512; 2-oxoglutarate/2-oxoacid ferredoxin oxidoreductase subunit beta: Amico_0513, Amico_1017, Amico_0796, Amico_1449; pyruvate-ferredoxin/flavodoxin oxidoreductase: Amico_1077. Alternatively: Pyruvate + CoA + Oxidized flavodoxin <=> Acetyl-CoA + CO2 + Reduced flavodoxin (R10866, EC 1.2.8.1). Catalysed by pyruvate-ferredoxin/flavodoxin oxidoreductase: Amico_1077.
(4) Enzyme N6-(dihydrolipoyl)lysine <=> Enzyme N6-(lipoyl)lysine. Enzyme N6-(dihydrolipoyl)lysine + NAD+ <=> Enzyme N6-(lipoyl)lysine + NADH + H+ (R07618, EC 1.8.1.4). Catalysed by dihydrolipoyl dehydrogenase: Amico_1584, Amico_1583.

Further reactions
* beta-D-Glucose => beta-D-Glucose 6-phosphate. ATP + beta-D-Glucose <=> ADP + beta-D-Glucose 6-phosphate (R01600, EC 2.7.1.2). Catalysed by glucokinase: Amico_0344.
* alpha-D-Glucose 6-phosphate <=> beta-D-Glucose 6-phosphate (R02739, EC 5.3.1.9). Catalysed by glucose-6-phosphate isomerase: Amico_1366.
* alpha-D-Glucose 6-phosphate <=> beta-D-Fructose 6-phosphate (R02740, EC 5.3.1.9). Catalysed by glucose-6-phosphate isomerase: Amico_1366.
* Pyruvate <=> Phosphoenolpyruvate. ATP + Pyruvate + H2O <=> AMP + Phosphoenolpyruvate + Orthophosphate (R00199, EC 2.7.9.2). Catalysed by pyruvate, water dikinase: Amico_0764.
* Pyruvate <=> Phosphoenolpyruvate. ATP + Pyruvate + Orthophosphate <=> AMP + Phosphoenolpyruvate + Diphosphate (R00206, EC 2.7.9.1). Catalysed by pyruvate, orthophosphate dikinase: Amico_0763.
* Acetyl-CoA => Acetate. ATP + Acetate + CoA <=> ADP + Acetyl-CoA + Orthophosphate (R00229, EC 6.2.1.13). Catalysed by acetate---CoA ligase (ADP-forming): Amico_0560.
* D-Glucose 1-phosphate <=> alpha-D-Glucose 6-phosphate (R00959, EC 5.4.2.2). Catalysed by phosphomannomutase / phosphoglucomutase: Amico_0419.

Compounds on the reference map, across all species
Pyruvate; Acetyl-CoA; D-Glucose; Acetate; Oxaloacetate; Thiamin diphosphate; Phosphoenolpyruvate; Acetaldehyde; D-Fructose 6-phosphate; D-Glucose 1-phosphate; Glycerone phosphate; D-Glyceraldehyde 3-phosphate; (S)-Lactate; 3-Phospho-D-glycerate; beta-D-Glucose; 3-Phospho-D-glyceroyl phosphate; alpha-D-Glucose; D-Fructose 1,6-bisphosphate; Ethanol; 2-Phospho-D-glycerate; alpha-D-Glucose 6-phosphate; 2,3-Bisphospho-D-glycerate; beta-D-Glucose 6-phosphate; Salicin; 2-(alpha-Hydroxyethyl)thiamine diphosphate; Arbutin; Arbutin 6-phosphate; Salicin 6-phosphate; Enzyme N6-(lipoyl)lysine; Enzyme N6-(dihydrolipoyl)lysine; [Dihydrolipoyllysine-residue acetyltransferase] S-acetyldihydrolipoyllysine

Modules complete in this genome
* Glycolysis, core module involving three-carbon compounds (M00002)
* Gluconeogenesis, oxaloacetate => fructose-6P (M00003)
* Glycolysis (Embden-Meyerhof pathway), glucose => pyruvate (M00001)
* Pyruvate oxidation, pyruvate => acetyl-CoA (M00307)

Related pathways
* Citrate cycle (TCA cycle); Pentose phosphate pathway; Starch and sucrose metabolism; Pyruvate metabolism; Propanoate metabolism; Carbon fixation by Calvin cycle
